Organism: Dethiosulfatarculus sandiegensis. Proteins placed by automatic annotation (unreviewed entries).

Sub-pathway: XMP from IMP
Step 1 of 1: IMP dehydrogenase (EC 1.1.1.205). Genes: guaB (X474_22385, A0A0D2GAB4)
  IMP + NAD(+) + H2O = XMP + NADH + H(+) [RHEA:11708]

Pathway: XMP biosynthesis via de novo pathway (purine metabolism) in Dethiosulfatarculus sandiegensis.
